One subsystem of AGORA2 Collinsella aerofaciens ERR2230090, a genome-scale metabolic model of Collinsella aerofaciens ERR2230090, version 2.01: 4 reactions and 5 genes.

reaction | equation | compartment | EC | gene rule | PMID
Alanyl Aminopeptidase (Cys-Gly) | L-cysteinylglycine + H2O => L-cysteine + Glycine | cytosol | 3.4.11.1, 3.4.11.2, 3.4.11.23, 3.4.13.-, 3.4.13.18 | (ERR2230090.contigs.RAST.CDS.1964 or ERR2230090.contigs.RAST.CDS.816) or (ERR2230090.contigs.RAST.CDS.1860 or ERR2230090.contigs.RAST.CDS.1153) or ERR2230090.contigs.RAST.CDS.160 | -
Gamma-Glutamylcysteine Synthetase | ATP + L-cysteine + L-glutamate => ADP + gamma-L-Glutamyl-L-cysteine + H+ + phosphate | cytosol | 6.3.2.2 | - | -
Glutathione Synthetase | ATP + gamma-L-Glutamyl-L-cysteine + Glycine => ADP + Reduced glutathione + H+ + phosphate | cytosol | 6.3.2.3 | - | -
Gamma-glutamyltransferase | L-cysteinylglycine + L-glutamate => Reduced glutathione + H2O | cytosol | 2.3.2.2 | - | -

Genes: ERR2230090.contigs.RAST.CDS.1964, ERR2230090.contigs.RAST.CDS.816, ERR2230090.contigs.RAST.CDS.1860, ERR2230090.contigs.RAST.CDS.1153, ERR2230090.contigs.RAST.CDS.160

Subsystem: Glutathione metabolism